A KEGG organism pathway
Organism: Burkholderia oklahomensis EO147 (Prokaryotes > Bacteria > Betaproteobacteria > Burkholderia)
The steps and any description are KEGG's general ones. This genome's genes are matched to them by orthology.

[Reactions]
* di-trans,poly-cis-Undecaprenyl diphosphate => di-trans,poly-cis-Undecaprenyl phosphate. di-trans,poly-cis-Undecaprenyl diphosphate + H2O <=> di-trans,poly-cis-Undecaprenyl phosphate + Orthophosphate (R05627, EC 3.6.1.27). Catalysed by undecaprenyl-diphosphatase: uppP (DM82_2304), DM82_824; undecaprenyl-diphosphatase: DM82_3935.

[Compounds on the reference map, across all species]
UDP-N-acetyl-alpha-D-glucosamine; Choline; D-Alanine; CDP-choline; Phosphatidylglycerol; CDP-glycerol; Choline phosphate; 1,2-Diacyl-sn-glycerol; CDP-ribitol; di-trans,poly-cis-Undecaprenyl diphosphate; UDP-2-acetamido-4-dehydro-2,6-dideoxyglucose; di-trans,poly-cis-Undecaprenyl phosphate; N-Acetyl-beta-D-mannosaminyl-(1->4)-N-acetyl-alpha-D-glucosaminyl-diphospho-ditrans,octacis-undecaprenol; UDP-D-glucose; UDP-D-galactose; UDP-N-acetyl-D-glucosamine; UDP-N-acetyl-D-galactosamine; UDP-N-acetyl-D-mannosamine; beta-GlcNAc-P-undecaprenol; N-Acetyl-alpha-D-glucosaminyl-diphospho-ditrans,octacis-undecaprenol; 4-O-[(2R)-1-Glycerophospho]-N-acetyl-beta-D-mannosaminyl-(1->4)-N-acetyl-alpha-D-glucosaminyl-diphospho-ditrans,octacis-undecaprenol; PolyGroP-WTA; alpha-Glycosylated WTA; Und-PP-GlcNAc-ManNAc-GroP-RboP; PolyRboP-WTA; beta-Glycosylated WTA; (Ala)1 (Glc)1 (GlcNAc)1 (Gro)1 (ManNAc)1 (Rib-ol)2 (*)1 (P)3 (PP-Und)1; (GlcNAc)1 (Gro)2 (ManNAc)1 (P)2 (PP-Und)1; (GlcNAc)1 (Gro)2 (ManNAc)1 (Rib-ol)1 (*)1 (P)3 (PP-Und)1; alpha-O-GlcNAcylated WTA; (Ala)1 (GlcNAc)2 (Gro)2 (ManNAc)1 (Rib-ol)1 (*)1 (P)3 (PP-Und)1; beta-O-GlcNAcylated WTA; (Ala)1 (GlcNAc)2 (Gro)2 (ManNAc)1 (Rib-ol)1 (*)1 (P)3 (PP-Und)1; (GlcNAc)2 (Gro)2 (ManNAc)1 (Rib-ol)1 (*)1 (P)3 (PP-Und)1; (Ala)1 (GlcNAc)2 (Gro)2 (ManNAc)1 (Rib-ol)1 (*)1 (P)3 (PP-Und)1; (Ala)1 (Glc)1 (GlcNAc)1 (Gro)2 (ManNAc)1 (*)1 (P)2 (PP-Und)1; beta-Glc-DAG; Glc2-DAG; GroP-Glc2DAG; Polyglycerolphosphate lipoteichoic acid; (DAG)1 (Glc)2 (GlcNAc)1 (Gro)2 (*)1 (P)2; (Ala)1 (DAG)1 (Glc)2 (GlcNAc)1 (Gro)2 (*)1 (P)2; alpha-Glc-DAG; GalGlc-DAG; GroP-Gal-Glc-DAG; Polyglycerolphosphate lipoteichoic acid; Und-P-Gal; (DAG)1 (Gal)2 (Glc)1 (Gro)2 (*)1 (P)2; (Ala)1 (DAG)1 (Gal)2 (Glc)1 (Gro)2 (*)1 (P)2; UDP-AATGal; (FucNAc4N)1 (PP-Und)1; (FucNAc4N)1 (Glc)1 (PP-Und)1; (FucNAc4N)1 (Glc)1 (Rib-ol)1 (P)1 (PP-Und)1; (FucNAc4N)1 (GalNAc)1 (Glc)1 (Rib-ol)1 (P)1 (PP-Und)1; (FucNAc4N)1 (GalNAc)2 (Glc)1 (Rib-ol)1 (P)1 (PP-Und)1; (Cho)1 (FucNAc4N)1 (GalNAc)2 (Glc)1 (Rib-ol)1 (P)2 (PP-Und)1; (Cho)2 (FucNAc4N)1 (GalNAc)2 (Glc)1 (Rib-ol)1 (P)3 (PP-Und)1; (Cho)4 (FucNAc4N)2 (GalNAc)4 (Glc)2 (Rib-ol)2 (*)1 (P)6 (PP-Und)1; (Cho)4 (DAG)1 (FucNAc4N)2 (GalNAc)4 (Glc)3 (Rib-ol)2 (*)1 (P)6

Name of this pathway: Teichoic acid biosynthesis - Burkholderia oklahomensis EO147
KEGG pathway bok00552
Class: Metabolism > Glycan biosynthesis and metabolism

Teichoic acids (TAs) are a class of cell surface glycopolymers found in the cell wall of Gram-positive bacteria. They are anionic polymers consisting of glycerol phosphate (GroP) or ribitol phosphate (RboP) repeat units linked by phosphodiester bonds. There are two types of teichoic acids: wall teichoic acid (WTA), which is attached to peptidoglycan by a disaccharide linkage unit, and lipoteichoic acid (LTA), which is attached to the plasma membrane by the Glc-DAG anchor. The repat units of both WTA and LTA may further be modified by glycosyl residues and/or D-alanine esters, generating structural variations.

[Related pathways]
* Glycerolipid metabolism; Terpenoid backbone biosynthesis
